Organism: Cenchrus purpureus
Source: MapMan bin assignment (PLAZA 5.0)

Genes assigned to this bin (5):
GWHGAORA014852, GWHGAORA022066, GWHGAORA057928, GWHGAORA062447, GWHGAORA062460

MapMan bin: Carbohydrate metabolism > sucrose metabolism > degradation > invertase activities > acid beta-fructofuranosidase (VIN)
Identifier: 3.1.4.1.2
Parent bin: Carbohydrate metabolism > sucrose metabolism > degradation > invertase activities
